Glyoxylate and dicarboxylate metabolism in Pseudorhodobacter psychrotolerans PAMC 27389
Subsystem of EMBL GEMs Pseudorhodobacter psychrotolerans PAMC 27389, a genome-scale metabolic model of Pseudorhodobacter psychrotolerans PAMC 27389. It holds 3 reactions and 7 genes.
The model file names no subsystems; reactions are grouped by the subsystem or pathway that their identifiers have in BiGG, VMH, KEGG or MetaCyc, so a group may be only a fragment of its pathway.

- Glycolate + O2 -> Glyoxylate + Hydrogen peroxide in the cytosol. Glycolate oxidase (EC 1.1.3.15), encoded by WP_054006202.1 or (WP_054005451.1 and WP_054005452.1 and WP_054005592.1).
- Glyoxylate + H2O + NAD+ -> 2 H+ + NADH + Oxalate in the cytosol. Glyoxylate oxidase, encoded by WP_054005910.1 or WP_054005921.1.
- Glycine + H2O + O2 -> Glyoxylate + Hydrogen peroxide + Ammonium in the cytosol. Glycine oxidase (EC 1.4.3.19, 1.4.3.3), encoded by WP_054008201.1.

Genes: WP_054005910.1, WP_054005921.1, WP_054006202.1, WP_054005451.1, WP_054005452.1, WP_054005592.1, WP_054008201.1